One subsystem of EMBL GEMs Syntrophobacter fumaroxidans MPOB, a genome-scale metabolic model of Syntrophobacter fumaroxidans MPOB: 29 reactions and 27 genes.
The model file names no subsystems; reactions are grouped by the subsystem or pathway that their identifiers have in BiGG, VMH, KEGG or MetaCyc, so a group may be only a fragment of its pathway.

1. 4-aminobutyrate transaminase, EC 2.6.1.19
   4-Aminobutanoate + 2-Oxoglutarate => L-Glutamate + Succinic semialdehyde  (cytosol)
   Genes: WP_011699494.1 or WP_011699764.1

2. N-acetylglutamate synthase, EC 2.3.1.1
   Acetyl-CoA + L-Glutamate => N-Acetyl-L-glutamate + Coenzyme A + H+  (cytosol)
   Genes: WP_041440039.1 or WP_083763963.1

3. Acetylglutamate kinase, EC 2.7.2.8
   N-Acetyl-L-glutamate + ATP => N-Acetyl-L-glutamyl 5-phosphate + ADP  (cytosol)
   Genes: WP_011696940.1

4. N-acetyl-g-glutamyl-phosphate reductase, EC 1.2.1.38
   N-Acetyl-L-glutamate 5-semialdehyde + Nicotinamide adenine dinucleotide phosphate + Phosphate <=> N-Acetyl-L-glutamyl 5-phosphate + H+ + Nicotinamide adenine dinucleotide phosphate - reduced  (cytosol)
   Genes: WP_011698524.1

5. Acetylornithine transaminase, EC 2.6.1.11
   N2-Acetyl-L-ornithine + 2-Oxoglutarate <=> N-Acetyl-L-glutamate 5-semialdehyde + L-Glutamate  (cytosol)
   Genes: WP_011696939.1

6. N-acetylornithine deacetylase
   N-Acetyl-L-glutamate 5-semialdehyde + H2O => Acetate + L-Glutamate 5-semialdehyde  (cytosol)
   Genes: WP_011697855.1

7. L-glutamate 5-semialdehyde dehydratase (spontaneous)
   L-Glutamate 5-semialdehyde => 1-Pyrroline-5-carboxylate + H+ + H2O  (cytosol)
   Genes: none (spontaneous)

8. 1-pyrroline-5-carboxylate dehydrogenase, EC 1.5.1.12
   1-Pyrroline-5-carboxylate + 2 H2O + Nicotinamide adenine dinucleotide => L-Glutamate + H+ + Nicotinamide adenine dinucleotide - reduced  (cytosol)
   Genes: WP_011697703.1 or WP_011699054.1

9. Glutamate 5-kinase, EC 2.7.2.11
   ATP + L-Glutamate => ADP + L-Glutamate 5-phosphate  (cytosol)
   Genes: WP_011700438.1

10. Glutamate-5-semialdehyde dehydrogenase, EC 1.2.1.41
   L-Glutamate 5-phosphate + H+ + Nicotinamide adenine dinucleotide phosphate - reduced => L-Glutamate 5-semialdehyde + Nicotinamide adenine dinucleotide phosphate + Phosphate  (cytosol)
   Genes: WP_011700439.1

11. Pyrroline-5-carboxylate reductase, EC 1.5.1.2
   1-Pyrroline-5-carboxylate + 2 H+ + Nicotinamide adenine dinucleotide phosphate - reduced => Nicotinamide adenine dinucleotide phosphate + L-Proline  (cytosol)
   Genes: WP_011697072.1

12. Proline dehydrogenase, EC 1.5.99.8
   Flavin adenine dinucleotide oxidized + L-Proline => 1-Pyrroline-5-carboxylate + Flavin adenine dinucleotide reduced + H+  (cytosol)
   Genes: WP_011699054.1

13. Pyrroline-5-carboxylate reductase(nadh), EC 1.5.99.8
   1-Pyrroline-5-carboxylate + 2 H+ + Nicotinamide adenine dinucleotide - reduced => Nicotinamide adenine dinucleotide + L-Proline  (cytosol)
   Genes: WP_011697072.1

14. Gamma-hydroxybutyrate dehydrogenase (NADH), EC 1.1.1.61
   H+ + Nicotinamide adenine dinucleotide - reduced + Succinic semialdehyde <=> Gamma-hydroxybutyrate + Nicotinamide adenine dinucleotide  (cytosol)

15. Succinate-semialdehyde dehydrogenase (NAD), EC 1.2.1.24
   H2O + Nicotinamide adenine dinucleotide + Succinic semialdehyde => 2 H+ + Nicotinamide adenine dinucleotide - reduced + Succinate  (cytosol)
   Genes: WP_011699871.1

16. Succinate-semialdehyde dehydrogenase (NADP), EC 1.2.1.79
   H2O + Nicotinamide adenine dinucleotide phosphate + Succinic semialdehyde => 2 H+ + Nicotinamide adenine dinucleotide phosphate - reduced + Succinate  (cytosol)
   Genes: WP_011699871.1

17. Acetylornithine deacetylase, EC 3.5.1.16
   N2-Acetyl-L-ornithine + H2O => Acetate + Ornithine  (cytosol)
   Genes: WP_011697855.1

18. Ornithine carbamoyltransferase, EC 2.1.3.3
   Carbamoyl phosphate + Ornithine <=> L-Citrulline + H+ + Phosphate  (cytosol)
   Genes: WP_011696938.1

19. Argininosuccinate synthase, EC 6.3.4.5
   L-Aspartate + ATP + L-Citrulline => AMP + N(omega)-(L-Arginino)succinate + H+ + Diphosphate  (cytosol)
   Genes: WP_011696937.1

20. Argininosuccinate lyase, EC 4.3.2.1
   N(omega)-(L-Arginino)succinate <=> L-Arginine + Fumarate  (cytosol)
   Genes: WP_011696936.1

21. Arginine decarboxylase, EC 4.1.1.19
   L-Arginine + H+ => Agmatine + CO2  (cytosol)
   Genes: WP_011697890.1

22. Agmatinase, EC 3.5.3.11
   Agmatine + H2O => Putrescine + Urea  (cytosol)
   Genes: WP_011697592.1

23. Spermidine synthase, EC 2.5.1.16
   S-Adenosylmethioninamine + Putrescine => 5-Methylthioadenosine + H+ + Spermidine  (cytosol)
   Genes: WP_011698847.1 or WP_011699722.1

24. 5  methylthioadenosine phosphorylase, EC 2.4.2.28
   5-Methylthioadenosine + Phosphate => Adenine + 5-Methylthio-5-deoxy-D-ribose 1-phosphate  (cytosol)

25. 5-methylthioribose-1-phosphate isomerase, EC 5.3.1.23
   5-Methylthio-5-deoxy-D-ribose 1-phosphate <=> 5-Methylthio-5-deoxy-D-ribulose 1-phosphate  (cytosol)
   Genes: WP_011698563.1

26. 5-Methylthio-5-deoxy-D-ribulose 1-phosphate dehydratase, EC 4.2.1.109
   5-Methylthio-5-deoxy-D-ribulose 1-phosphate => H2O + 2,3-diketo-5-methylthio-1-phosphopentane  (cytosol)

27. 2,3-diketo-5-methylthio-1-phosphopentane degradation reaction
   H2O + O2 + 2,3-diketo-5-methylthio-1-phosphopentane => Formate + 2 H+ + Phosphate + 2-keto-4-methylthiobutyrate  (cytosol)

28. Adenosylmethionine decarboxylase, EC 4.1.1.50
   S-Adenosyl-L-methionine + H+ => S-Adenosylmethioninamine + CO2  (cytosol)
   Genes: WP_011697591.1

29. Carbamoyl-phosphate synthase (glutamine-hydrolysing), EC 6.3.5.5
   2 ATP + L-Glutamine + H2O + Bicarbonate => 2 ADP + Carbamoyl phosphate + L-Glutamate + 2 H+ + Phosphate  (cytosol)
   Genes: WP_011697825.1 or (WP_011696885.1 and WP_011696886.1) or (WP_011696886.1 and WP_011700696.1)

Subsystem: Arginine and proline metabolism